A KEGG organism pathway
Organism: Marinivivus vitaminiproducens (Prokaryotes > Bacteria > Alphaproteobacteria > Marinivivus)
Projected from a reference pathway through KEGG orthologs, so not all of it need apply to this organism.
Only part of this genome's gene assignments is listed here.

Reactions:
- Urea => Ammonia + HCO3-. Urea + 2 H2O <=> HCO3- + 2 Ammonia (R13420, EC 3.5.1.5). Catalysed by urease subunit alpha: ureC (P4R82_02340).

This pathway is Arginine biosynthesis - Marinivivus vitaminiproducens.
KEGG pathway mvp00220
Class: Metabolism > Amino acid metabolism
